Ligand: IL12A
Organism: Gallus gallus

Receptors in cell-cell communication lists:
1. IL12RB1: listed by ConnectomeDB2025; inferred from the human pair; PMID 11086056
2. IL12RB2: listed by ConnectomeDB2025; inferred from the human pair; PMID 22306691, 8943050
3. IL6ST: listed by ConnectomeDB2025; inferred from the human pair; PMID 22306691